Protein biosynthesis > aminoacyl-tRNA synthetase activities > valine-tRNA ligase
Triticum dicoccoides, MapMan bin assignment (PLAZA 5.0)

Identifier: 17.2.22
Parent bin: Protein biosynthesis > aminoacyl-tRNA synthetase activities

Genes assigned to this bin (8):
LOC119337007, TRIDC2BG039020, LOC119365074, TRIDC5BG008890, TRIDC3AG015020, TRIDC1BG034100, TRIDC3BG019630, TRIDC2AG034060
